A KEGG organism pathway
Organism: Thermovirga lienii (Prokaryotes > Bacteria > Synergistota > Thermovirga)
Derived from the reference map by orthology, which does not show that the pathway is active here.

Genes:
* Tlie_0874: DNA mismatch repair protein MutS [K03555]
* Tlie_0738: MutS2 family protein [K07456]
* Tlie_0875: DNA mismatch repair protein MutL [K03572]
* Tlie_1174: UvrD/REP helicase [K03657; EC 5.6.2.4]
* Tlie_0868: Exodeoxyribonuclease VII large subunit [K03601; EC 3.1.11.6]
* Tlie_1012: Exodeoxyribonuclease VII small subunit [K03602; EC 3.1.11.6]
* Tlie_0616: phosphoesterase RecJ domain protein [K07462; EC 3.1.-.-]
* Tlie_1324: single-strand binding protein [K03111]
* Tlie_0753: DNA polymerase III, alpha subunit [K02337; EC 2.7.7.7]
* Tlie_0002: DNA polymerase III, beta subunit [K02338; EC 2.7.7.7]
* Tlie_0752: DNA polymerase III, subunits gamma and tau [K02343; EC 2.7.7.7]
* Tlie_0703: DNA polymerase III, delta subunit [K02340; EC 2.7.7.7]
* Tlie_1082: DNA polymerase III gamma/tau subunits-like protein [K02341; EC 2.7.7.7]
* Tlie_1254: DNA ligase, NAD-dependent [K01972; EC 6.5.1.2]

Name of this pathway: Mismatch repair - Thermovirga lienii
KEGG pathway tli03430
Class: Genetic Information Processing > Replication and repair

DNA mismatch repair (MMR) is a highly conserved biological pathway that plays a key role in maintaining genomic stability. MMR corrects DNA mismatches generated during DNA replication, thereby preventing mutations from becoming permanent in dividing cells. MMR also suppresses homologous recombination and was recently shown to play a role in DNA damage signaling. Defects in MMR are associated with genome-wide instability, predisposition to certain types of cancer including HNPCC, resistance to certain chemotherapeutic agents, and abnormalities in meiosis and sterility in mammalian systems. The Escherichia coli MMR pathway has been extensively studied and is well characterized. In E. coli, the mismatch-activated MutS-MutL-ATP complex licenses MutH to incise the nearest unmethylated GATC sequence. UvrD and an exonuclease generate a gap. This gap is filled by pol III and DNA ligase. The GATC sites are then methylated by Dam. Several human MMR proteins have been identified based on their homology to E. coli MMR proteins. These include human homologs of MutS and MutL. Although E. coli MutS and MutL proteins are homodimers, human MutS and MutL homologs are heterodimers. The role of hemimethylated dGATC sites as a signal for strand discrimination is not conserved from E. coli to human. Human MMR is presumed to be nick-directed in vivo, and is thought to discriminate daughter and template strands using a strand-specific nick.
